Reactions with no subsystem in Rhizobium leguminosarum bv phaseoli CCGM1
Subsystem of AGORA2 Rhizobium leguminosarum bv phaseoli CCGM1, a genome-scale metabolic model of Rhizobium leguminosarum bv phaseoli CCGM1, version 2.01. It holds 22 reactions and 24 genes.

- ADP [cytosol] + 4 H+ [periplasm] + phosphate [cytosol] -> ATP [cytosol] + H2O [cytosol] + 3 H+ [cytosol]. ATP synthase (four protons for one ATP), periplasmatic, no gene assigned.
- 2 Ferrocytochrome C + 2 H+ + 0.5 O2 -> 2 Ferricytochrome c + H2O in the cytosol. cytochrome-c oxidase (2 protons) (EC 1.9.3.1), encoded by RLPCCGM1_RS08580 or (RLPCCGM1_RS27590 or RLPCCGM1_RS27610 or RLPCCGM1_RS21370) or RLPCCGM1_RS25580 or RLPCCGM1_RS08575 or RLPCCGM1_RS08585 or RLPCCGM1_RS13825 or (RLPCCGM1_RS21375 or RLPCCGM1_RS27605) or RLPCCGM1_RS08570 or RLPCCGM1_RS25575 or RLPCCGM1_RS25570 or RLPCCGM1_RS25565 or (RLPCCGM1_RS27615 or RLPCCGM1_RS21395 or RLPCCGM1_RS27600).
- 2 Ferrocytochrome C [cytosol] + 6 H+ [cytosol] + 0.5 O2 [cytosol] -> 2 Ferricytochrome c [cytosol] + H2O [cytosol] + 4 H+ [periplasm]. cytochrome-c oxidase (H+/e- = 2), periplasmatic, no gene assigned.
- 2 H+ [cytosol] + 0.5 O2 [cytosol] + Ubiquinol-8 [cytosol] -> H2O [cytosol] + 2 H+ [periplasm] + Ubiquinone-8 [cytosol]. cytochrome oxidase bd (ubiquinol-8: 2 protons), periplasmatic, no gene assigned.
- Reduced FMN + Isethionic acid + O2 -> FMN + glycolaldehyde + H2O + H+ + Sulfite in the cytosol. FMNH2-dependent monooxygenase (EC 1.14.14.5), encoded by RLPCCGM1_RS24305.
- Reduced FMN + methanesulfonate + O2 -> formaldehyde + FMN + H2O + H+ + Sulfite in the cytosol. FMNH2-dependent monooxygenase (methanesulfonate) (EC 1.14.14.34, 1.14.14.5, 1.14.14.), encoded by RLPCCGM1_RS24305.
- ethanesulfonate + Reduced FMN + O2 -> Acetaldehyde + FMN + H2O + H+ + Sulfite in the cytosol. FMNH2-dependent monooxygenase (ethanesulfonate), encoded by RLPCCGM1_RS24305.
- butanesulfonate + Reduced FMN + O2 -> Butanal + FMN + H2O + H+ + Sulfite in the cytosol. FMNH2-dependent monooxygenase (butanesulfonate) (EC 1.14.14.5), encoded by RLPCCGM1_RS24305.
- Reduced FMN + hexanesulfonate + O2 -> FMN + H2O + H+ + hexanal + Sulfite in the cytosol. FMN-dependent monooxygenase (hexanesulfonate), encoded by RLPCCGM1_RS24305.
- Reduced FMN + O2 + sulfoacetate -> FMN + glyoxylate + H2O + H+ + Sulfite in the cytosol. FMNH2-dependent monooxygenase (sulfoacetate), encoded by RLPCCGM1_RS24305.
- Reduced ferredoxin + NADP+ <-> Oxidized ferredoxin + H+ + NADPH in the cytosol. ferredoxin oxidoreductase (EC 1.18.1.2), encoded by RLPCCGM1_RS05100.
- Hydrogen [cytosol] + 2 H+ [cytosol] + Ubiquinone-8 [cytosol] -> 2 H+ [periplasm] + Ubiquinol-8 [cytosol]. hydrogenase (ubiquinone-8: 2 protons), periplasmatic, no gene assigned.
- H+ + NADH + Ubiquinone-8 -> NAD+ + Ubiquinol-8 in the cytosol. NADH dehydrogenase (ubiquinone-8 ) (EC 1.6.5.3), encoded by RLPCCGM1_RS09300 or RLPCCGM1_RS25320.
- 4.5 H+ [cytosol] + NADH [cytosol] + Ubiquinone-8 [cytosol] -> 3.5 H+ [periplasm] + NAD+ [cytosol] + Ubiquinol-8 [cytosol]. NADH dehydrogenase (ubiquinone-8 & 3.5 protons), periplasmatic, no gene assigned.
- 2-Demethylmenaquinone 8 + H+ + NADH -> 2-Demethylmenaquinol 8 + NAD+ in the cytosol. NADH dehydrogenase (demethylmenaquinone-8 & 0 protons) (EC 1.6.5.3), encoded by RLPCCGM1_RS25320 or RLPCCGM1_RS09300.
- 2 H+ [cytosol] + Nitrate [cytosol] + Ubiquinol-8 [cytosol] -> H2O [cytosol] + 2 H+ [periplasm] + Nitrite [cytosol] + Ubiquinone-8 [cytosol]. Nitrate reductase (Ubiquinol-8), periplasmatic, no gene assigned.
- 5 H+ + 3 NADH + Nitrite -> 2 H2O + 3 NAD+ + Ammonium in the cytosol. nitrite Reductase (NADH) (EC 1.7.1.15), encoded by RLPCCGM1_RS03585 and RLPCCGM1_RS03595 and RLPCCGM1_RS03590.
- 5 H+ + 3 NADPH + Nitrite -> 2 H2O + 3 NADP+ + Ammonium in the cytosol. Nitrite reductase (NADP) (EC 1.7.1.4), encoded by RLPCCGM1_RS03595 or RLPCCGM1_RS03590.
- 2 H+ [cytosol] + Menaquinol 8 [cytosol] + 0.5 O2 [cytosol] -> H2O [cytosol] + 2 H+ [periplasm] + Menaquinone 8 [cytosol]. cytochrome oxidase bd (menaquinol-8: 2 protons), periplasmatic, no gene assigned.
- H+ + Menaquinone 8 + NADH -> Menaquinol 8 + NAD+ in the cytosol. NADH dehydrogenase (menaquinone-8 & 0 protons) (EC 1.6.5.3), encoded by RLPCCGM1_RS09300 or RLPCCGM1_RS25320.
- 2 H+ [cytosol] + Menaquinol 8 [cytosol] + Nitrate [cytosol] -> H2O [cytosol] + 2 H+ [periplasm] + Menaquinone 8 [cytosol] + Nitrite [cytosol]. Nitrate reductase (Menaquinol-8), periplasmatic, no gene assigned.
- 0.0079397 10-Formyltetrahydrofolate + 0.0079397 2-Demethylmenaquinone 8 + 0.0079397 5-Methyltetrahydrofolate + 0.0079397 acyl carrier protein + 0.0018061 Peptidoglycan polymer (n subunits) + 0.0079397 Adenosylcobalamin + 0.26756 L-alanine + 0.0079397 S-Adenosyl-L-methionine + 0.1934 L-arginine + 0.14833 L-asparagine + 0.14833 L-aspartate + 41.2914 ATP + 0.0079397 calcium(2+) + 0.0079397 Chloride + 0.0085871 cardiolipin (tetraoctadecanoyl, n-C18:0) + 0.0085871 cardiolipin (14-methyl-hexadecanoyl, anteiso-C17) + 0.0085871 cardiolipin (15-methyl-hexadecanoyl, iso-C17) + 0.0079397 CoA + 0.0079397 Co2+ + 0.025039 core oligosaccharide lipid A + 0.026124 CTP + 0.0079397 Cu2+ + 0.056954 L-cysteine + 0.010318 dATP + 0.016552 dCTP + 0.016552 dGTP + DNA replication + 0.02504 dTDP-L-rhamnose + 0.010318 dTTP + 0.0079397 FAD + 0.0079397 Fe2+ + 0.0079397 Fe3+ + 0.261 L-glutamine + 0.261 L-glutamate + 0.40933 Glycine + 0.0079397 Reduced glutathione + 0.042403 GTP + 41.257 H+ + 0.081948 L-histidine + 0.27043 L-isoleucine + 0.0079397 potassium + 0.02504 KDO(2)-lipid IV(A) with laurate + 0.34746 L-leucine + 0.3237 L-lysine + 0.1135 L-methionine + 0.0079397 magnesium + 0.0079397 Mn2+ + 0.0079397 Menaquinone 8 + 0.0079397 NAD+ + 0.0079397 NADP+ + 0.0085871 phosphatidylethanolamine (dioctadecanoyl, n-C18:0) + 0.0085871 Phosphatidylethanolamine (14-methyl-hexadecanoyl, anteiso-C17) + 0.0085871 Phosphatidylethanolamine (15-methyl-hexadecanoyl, iso-C17) + 0.0085871 Phosphatidylglycerol (dioctadecanoyl, n-C18:0) + 0.0085871 Phosphatidylglycerol (14-methyl-hexadecanoyl, anteiso-C17) + 0.0085871 Phosphatidylglycerol (15-methyl-hexadecanoyl, iso-C17) + 0.17619 L-phenylalanine + 0.0079397 Protoheme + 0.16103 L-proline + Protein biosynthesis + 0.0079397 Putrescine + 0.0079397 Pyridoxal 5-phosphate + 0.0079397 Ubiquinone-8 + 0.0079397 Riboflavin + RNA transcription + 0.21675 L-serine + 0.0079397 Siroheme + 0.0079397 sulfate + 0.0079397 Spermidine + 0.0079397 5,6,7,8-Tetrahydrofolate + 0.0079397 Thiamine diphosphate + 0.18684 L-threonine + 0.054496 L-tryptophan + 0.11104 L-tyrosine + 0.0018061 Undecaprenyl diphosphate + 0.028225 UTP + 0.30772 L-valine + 0.0079397 Zinc -> 0.0072242 Peptidoglycan polymer (n-1 subunits) + 41.257 ADP + 0.0079397 apoprotein + Produced biomass + 0.0079397 Cobinamide + 0.0079397 5,6-Dimethylbenzimidazole + 45.354 H2O + 41.2491 phosphate + 0.18489 Diphosphate in the cytosol. bio1, no gene assigned.

Genes: RLPCCGM1_RS08580, RLPCCGM1_RS27590, RLPCCGM1_RS27610, RLPCCGM1_RS21370, RLPCCGM1_RS25580, RLPCCGM1_RS08575, RLPCCGM1_RS08585, RLPCCGM1_RS13825, RLPCCGM1_RS21375, RLPCCGM1_RS27605, RLPCCGM1_RS08570, RLPCCGM1_RS25575, RLPCCGM1_RS25570, RLPCCGM1_RS25565, RLPCCGM1_RS27615, RLPCCGM1_RS21395, RLPCCGM1_RS27600, RLPCCGM1_RS24305, RLPCCGM1_RS05100, RLPCCGM1_RS09300, RLPCCGM1_RS25320, RLPCCGM1_RS03585, RLPCCGM1_RS03595, RLPCCGM1_RS03590